Regulon: Bradi4g32967 targets
Species: Brachypodium distachyon
Database: PlantRegMap
Method: promoter motif matches that lie in conserved elements or pass the FunTFBS conservation filter

Targets with a functional binding site (FunTFBS) (25):
Bradi1g06772, Bradi1g07120, Bradi1g18170, Bradi1g22175, Bradi1g24620, Bradi1g36950, Bradi1g49630, Bradi1g60810, Bradi1g62330, Bradi2g05730, Bradi2g06400, Bradi2g16780, Bradi2g17660, Bradi2g18090, Bradi2g24866, Bradi2g24870, Bradi3g01620, Bradi3g34060, Bradi3g52720, Bradi3g54350, Bradi4g00747, Bradi4g09900, Bradi4g35780, Bradi5g17830, Bradi5g18640

Targets with a motif in a conserved element (55):
Bradi1g04125, Bradi1g07441, Bradi1g09530, Bradi1g13460, Bradi1g15507, Bradi1g15868, Bradi1g17710, Bradi1g20040, Bradi1g23845, Bradi1g38150, Bradi1g46270, Bradi1g52187, Bradi1g55020, Bradi1g58970, Bradi1g65540, Bradi1g66918, Bradi1g66920, Bradi1g69155, Bradi1g70780, Bradi1g71740, Bradi1g72890, Bradi1g74055, Bradi2g04780, Bradi2g11567, Bradi2g12390,
Bradi2g13422, Bradi2g15410, Bradi2g22030, Bradi2g22380, Bradi2g24954, Bradi2g43590, Bradi2g49291, Bradi2g49720, Bradi2g50140, Bradi2g51870, Bradi2g52790, Bradi2g53880, Bradi2g54510, Bradi2g57240, Bradi2g58070, Bradi2g59920, Bradi3g01610, Bradi3g03475, Bradi3g07100, Bradi3g15595, Bradi3g27470, Bradi3g59290, Bradi4g05458, Bradi4g14627, Bradi4g29030,
Bradi4g31820, Bradi5g03860, Bradi5g16320, Bradi5g21300, Bradi5g27410
